EMBL GEMs Nocardia transvalensis NBRC 15921: Aromatic Compound degradation
Organism: Nocardia transvalensis NBRC 15921
9 reactions and 8 genes.
The model file names no subsystems; reactions are grouped by the subsystem or pathway that their identifiers have in BiGG, VMH, KEGG or MetaCyc, so a group may be only a fragment of its pathway.

reaction | equation | compartment | EC | gene rule | PMID
Benzyl alcohol dehydrogenase | NAD+ + Benzyl alcohol ⇌ H+ + NADH + Benzaldehyde | cytosol | 1.1.1.90 | WP_040751456.1 or WP_040754264.1 | -
Benzaldehyde dehydrogenase | H2O + NAD+ + Benzaldehyde → 2 H+ + NADH + Benzoate | cytosol | 1.2.1.29 | WP_040751900.1 | -
Succinyl:benzoate CoA transferase | 4 H+ + Succinyl-CoA + Benzoate ⇌ Succinate + Benzoyl-CoA | cytosol | - | WP_040752767.1 | -
Benzylsuccinate CoA-transferase | Succinyl-CoA + Benzylsuccinate ⇌ Succinate + Benzylsuccinyl-CoA | cytosol | 2.8.3.15 | WP_040750260.1 and WP_083905830.1 | -
Succinyl:4-hydroxybenzoate CoA transferase | 4-Hydroxybenzoate + Succinyl-CoA ⇌ Succinate + 4 hydroxybenoyl CoA | cytosol | - | WP_040752767.1 | -
Benzylsuccinyl-CoA dehydrogenase | FADH2 + E-Phenylitaconyl-CoA → FAD + Benzylsuccinyl-CoA | cytosol | - | WP_040748105.1 | -
Benzylsuccinate synthase | Fumarate + Toluene ⇌ Benzylsuccinate | cytosol | 4.1.99.11 | - | -
Phenylitaconyl-CoA hydratase | H2O + E-Phenylitaconyl-CoA ⇌ (Hydroxymethylphenyl)succinyl-CoA | cytosol | 4.2.1.- | WP_040747056.1 | -
2-[hydroxy(phenyl)methyl]-succinyl-CoA dehydrogenase | NAD+ + (Hydroxymethylphenyl)succinyl-CoA ⇌ H+ + NADH + O-Succinylbenzoyl-CoA | cytosol | - | - | -

Genes: WP_040751456.1, WP_040754264.1, WP_040751900.1, WP_040748105.1, WP_040750260.1, WP_083905830.1, WP_040747056.1, WP_040752767.1